Hypericibacter-adhaerens (paromita98/RECONSTRUCTION-OF-GENOME-SCALE-METABOLIC-MODEL): reductive acetyl coenzyme A pathway I (homoacetogenic bacteria)
Organism: Hypericibacter adhaerens
6 reactions and 4 genes.

1. Formate:NADP+ oxidoreductase (rxn00103_c0), EC 1.17.1.10
   NADP + Formate → CO2 + NADPH  (cytosol)
   Genes: NZ_CP042582_1_208647_205948

2. Formate:tetrahydrofolate ligase (ADP-forming) (rxn00690_c0), EC 6.3.4.3
   ATP + Formate + Tetrahydrofolate → Phosphate + ADP + 10-Formyltetrahydrofolate  (cytosol)
   Genes: NZ_CP042582_1_1989591_1991252

3. 5,10-Methenyltetrahydrofolate 5-hydrolase(decyclizing) (rxn01211_c0), EC 3.5.4.9
   H2O + 5-10-Methenyltetrahydrofolate ⇌ H+ + 10-Formyltetrahydrofolate  (cytosol)
   Genes: NZ_CP042582_1_5451775_5452665

4. 5,10-methylenetetrahydrofolate:NADP+ oxidoreductase (rxn00907_c0), EC 1.5.1.5
   NADP + 5-10-Methylenetetrahydrofolate ⇌ NADPH + 5-10-Methenyltetrahydrofolate  (cytosol)
   Genes: NZ_CP042582_1_5451772_5452635

5. carbon monoxide dehydrogenase/acetyl-CoA synthase (CODH/ACS) (rxn15962_c0), EC 1.2.7.4
   H+ + Acetyl-CoA + H4MPT → CoA + CO + 5-Methyl-H4MPT  (cytosol)

6. carbon-monoxide,water:ferredoxin oxidoreductase (rxn07189_c0), EC 1.2.7.4
   H2O + 2 Oxidizedferredoxin + CO ⇌ 3 H+ + CO2 + 2 Reducedferredoxin  (cytosol)

Genes: NZ_CP042582_1_208647_205948, NZ_CP042582_1_1989591_1991252, NZ_CP042582_1_5451772_5452635, NZ_CP042582_1_5451775_5452665